# Solute transport > carrier-mediated transport > MFS superfamily > sugar transporter (SUT/SUC)

Organism: Utricularia gibba
Source: MapMan bin assignment (PLAZA 5.0)

Genes assigned to this bin (3):
- unitig_37.g13068
- unitig_46.g17975
- unitig_747.g21173

Identifier: 24.2.2.4
Parent bin: Solute transport > carrier-mediated transport > MFS superfamily
